Organism: Mus musculus (translated from human by orthology)

Regulation collected from pathway and interaction resources:
1. Sgk1 (Serine/threonine-protein kinase Sgk1) acts on [this gene product] [HINT, HPRD, PhosphoPoint, REACH, Sparser; PMID 11751930, 12387817]
2. Pdpk1 (3-phosphoinositide-dependent protein kinase 1) acts on [this gene product] [HPRD, PhosphoPoint; PMID 12387817]
3. Prkaca (cAMP-dependent protein kinase catalytic subunit alpha) acts on [this gene product] [HPRD, PhosphoPoint; PMID 12954600]
4. Sgk3 (Serine/threonine-protein kinase Sgk3) acts on [this gene product] [HPRD, PhosphoPoint; PMID 11751930]
5. Ar (Androgen receptor) regulates transcription of [this gene product] [HTRIdb; PMID 20610535]
6. Myc (Myc proto-oncogene protein) induces transcription of [this gene product] [DoRothEA-A, HTRI, HTRIdb, RegNetwork, TRED, DoRothEA confidence A; PMID 12695333]
7. Binding partners, no direction known: Actn4 [HPRD, SPIKE; PMID 11948184, 16713569]; Cftr [DOMINO, HINT, HPRD, InnateDB, IntAct, Lit-BM-17, SPIKE; PMID 12369822, 10893422, 16203867, 17110338, 26618866, 15553237, 9671706, 18754678, 28360110, 17145710]; Ezr [BioGRID, HINT, HPRD, Lit-BM-17; PMID 12080047, 9748260, 33961781, 23414517]; Kcnj1 [HPRD, Lit-BM-17; PMID 14604981]; Lpar2 [HPRD, SPIKE, Wang; PMID 16203867, 17145710]; Pdgfrb [DOMINO, SPIKE, Wang; PMID 16456542]; Pten [DOMINO, HPRD, IntAct, SPIKE, Wang; PMID 16456542]; Pth1r [HPRD, Lit-BM-17; PMID 12075354]; Siah1a [HPRD, Lit-BM-17, SPIKE; PMID 12421809, 16713569]; Slc26a3 [DOMINO, IntAct, Lit-BM-17, SPIKE; PMID 12369822]; Wwtr1 [BioGRID, HINT, HPRD, IntAct; PMID 11118213, 33961781]; Yap1 [DOMINO, HINT, IntAct, SPIKE; PMID 16166090, 24255178, 33961781]

Target: Nherf2
Identifier: A0A0R4IZX2